TRNA-queuosine biosynthesis in Gimesia panareensis

Class: tRNA modification. Proteins placed by automatic annotation (unreviewed entries).

Member: preQ1 synthase (EC 1.7.1.13). Genes: queF (Enr10x_19740, A0A517Q4U9)
  7-aminomethyl-7-carbaguanine + 2 NADP(+) = 7-cyano-7-carbaguanine + 2 NADPH + 3 H(+) [RHEA:13409]
Member: tRNA-guanosine(34) preQ1 transglycosylase (EC 2.4.2.29). Genes: tgt (Enr10x_23610, A0A517Q5X2)
  7-aminomethyl-7-carbaguanine + guanosine(34) in tRNA = 7-aminomethyl-7-carbaguanosine(34) in tRNA + guanine [RHEA:24104]
Member: S-adenosylmethionine:tRNA ribosyltransferase-isomerase (EC 2.4.99.17). Genes: queA (Enr10x_27770, A0A517Q752)
  7-aminomethyl-7-carbaguanosine(34) in tRNA + S-adenosyl-L-methionine = epoxyqueuosine(34) in tRNA + adenine + L-methionine + 2 H(+) [RHEA:32155]
